# Cyanoamino acid metabolism - Sulfurimonas diazotrophicus
KEGG pathway sdiz00460
Organism: Sulfurimonas diazotrophicus (Prokaryotes > Bacteria > Campylobacterota > Sulfurimonas)
Projected from a reference pathway through KEGG orthologs, so not all of it need apply to this organism.
Only part of this genome's gene assignments is listed here.
Class: Metabolism > Metabolism of other amino acids

Reactions:
- alpha-Aminopropiononitrile => Alanine. alpha-Aminopropiononitrile + 2 H2O <=> Alanine + Ammonia (R03542, EC 3.5.5.1). Catalysed by nitrilase: WCY31_10555.
- gamma-Amino-gamma-cyanobutanoate => Glutamate. gamma-Amino-gamma-cyanobutanoate + 2 H2O <=> Glutamate + Ammonia (R01887, EC 3.5.5.1). Catalysed by nitrilase: WCY31_10555.
